A KEGG organism pathway
Organism: Candidatus Sarcina troglodytae (Prokaryotes > Bacteria > Clostridia > Sarcina)
Derived from the reference map by orthology, which does not show that the pathway is active here.

Reactions:
- L-Alanine <=> D-Alanine (R00401, EC 5.1.1.1). Catalysed by alanine racemase: HH195_05270, alr (HH195_06220).
- D-Alanine => D-Alanyl-D-alanine. ATP + 2 D-Alanine <=> ADP + Orthophosphate + D-Alanyl-D-alanine (R01150, EC 6.3.2.4). Catalysed by D-alanine-D-alanine ligase: HH195_02735, HH195_02740.
- D-Glutamate => UDP-N-acetylmuramoyl-L-alanyl-D-glutamate. ATP + UDP-N-acetylmuramoyl-L-alanine + D-Glutamate <=> ADP + Orthophosphate + UDP-N-acetylmuramoyl-L-alanyl-D-glutamate (R02783, EC 6.3.2.9). Catalysed by UDP-N-acetylmuramoylalanine--D-glutamate ligase: HH195_10010.
- L-Glutamate <=> D-Glutamate (R00260, EC 5.1.1.3). Catalysed by glutamate racemase: HH195_10415.
- LL-2,6-Diaminoheptanedioate <=> meso-2,6-Diaminoheptanedioate (R02735, EC 5.1.1.7). Catalysed by diaminopimelate epimerase: HH195_07430.
- meso-2,6-Diaminoheptanedioate => L-Lysine. meso-2,6-Diaminoheptanedioate <=> L-Lysine + CO2 (R00451, EC 4.1.1.20). Catalysed by diaminopimelate decarboxylase: lysA (HH195_01740).

This pathway is D-Amino acid metabolism - Candidatus Sarcina troglodytae.
KEGG pathway sarj00470
Class: Metabolism > Metabolism of other amino acids
